Enzyme classification > EC_2 transferases > EC_2.3 acyltransferase
Elaeis guineensis, MapMan bin assignment (PLAZA 5.0)

Identifier: 50.2.3
Parent bin: Enzyme classification > EC_2 transferases

Genes assigned to this bin (41):
p5.00_sc00001_p0236, p5.00_sc00495_p0009, p5.00_sc00031_p0008, p5.00_sc00281_p0006, p5.00_sc00008_p0178, p5.00_sc00013_p0020, p5.00_sc00080_p0110, p5.00_sc00017_p0218, p5.00_sc00085_p0046, p5.00_sc00094_p0001, p5.00_sc00085_p0049, p5.00_sc00093_p0016, p5.00_sc01618_p0001, p5.00_sc00001_p0567, p5.00_sc00070_p0027, p5.00_sc00023_p0151, p5.00_sc00001_p0571, p5.00_sc00006_p0228, p5.00_sc00041_p0063, p5.00_sc00044_p0001, p5.00_sc00718_p0002, p5.00_sc00139_p0021, p5.00_sc00236_p0023, p5.00_sc00001_p0570, p5.00_sc00027_p0068,
p5.00_sc00458_p0007, p5.00_sc00001_p0235, p5.00_sc26029_p0001, p5.00_sc00002_p0173, p5.00_sc00269_p0002, p5.00_sc00013_p0023, p5.00_sc00542_p0001, p5.00_sc00193_p0023, p5.00_sc00054_p0075, p5.00_sc00084_p0041, p5.00_sc00002_p0169, p5.00_sc00020_p0119, p5.00_sc00013_p0019, p5.00_sc00008_p0177, p5.00_sc00362_p0001, p5.00_sc00001_p0568
